Transport, Inner Membrane in Desulfurobacterium indicum K6013
Subsystem of EMBL GEMs Desulfurobacterium indicum K6013, a genome-scale metabolic model of Desulfurobacterium indicum K6013. It holds 72 reactions and 6 genes.
The model file names no subsystems; reactions are grouped by the subsystem or pathway that their identifiers have in BiGG, VMH, KEGG or MetaCyc, so a group may be only a fragment of its pathway.

1. 2-Acyl-sn-glycero-3-phosphoethanolamine (n-C12:0) transporter via facilitated diffusion (periplasm) (2AGPE120tipp)
   2-Acyl-sn-glycero-3-phosphoethanolamine (n-C12:0) [periplasm] => 2-Acyl-sn-glycero-3-phosphoethanolamine (n-C12:0) [cytosol]

2. 2-Acyl-sn-glycero-3-phosphoethanolamine (n-C14:0) transporter via facilitated diffusion (periplasm) (2AGPE140tipp)
   2-Acyl-sn-glycero-3-phosphoethanolamine (n-C14:0) [periplasm] => 2-Acyl-sn-glycero-3-phosphoethanolamine (n-C14:0) [cytosol]

3. 2-Acyl-sn-glycero-3-phosphoethanolamine (n-C14:1) transporter via facilitated diffusion (periplasm) (2AGPE141tipp)
   2-Acyl-sn-glycero-3-phosphoethanolamine (n-C14:1) [periplasm] => 2-Acyl-sn-glycero-3-phosphoethanolamine (n-C14:1) [cytosol]

4. 2-Acyl-sn-glycero-3-phosphoethanolamine (n-C16:0) transporter via facilitated diffusion (periplasm) (2AGPE160tipp)
   2-Acyl-sn-glycero-3-phosphoethanolamine (n-C16:0) [periplasm] => 2-Acyl-sn-glycero-3-phosphoethanolamine (n-C16:0) [cytosol]

5. 2-Acyl-sn-glycero-3-phosphoethanolamine (n-C16:1) transporter via facilitated diffusion (periplasm) (2AGPE161tipp)
   2-Acyl-sn-glycero-3-phosphoethanolamine (n-C16:1) [periplasm] => 2-Acyl-sn-glycero-3-phosphoethanolamine (n-C16:1) [cytosol]

6. 2-Acyl-sn-glycero-3-phosphoethanolamine (n-C18:0) transporter via facilitated diffusion (periplasm) (2AGPE180tipp)
   2-Acyl-sn-glycero-3-phosphoethanolamine (n-C18:0) [periplasm] => 2-Acyl-sn-glycero-3-phosphoethanolamine (n-C18:0) [cytosol]

7. 2-Acyl-sn-glycero-3-phosphoethanolamine (n-C18:1) transporter via facilitated diffusion (periplasm) (2AGPE181tipp)
   2-Acyl-sn-glycero-3-phosphoethanolamine (n-C18:1) [periplasm] => 2-Acyl-sn-glycero-3-phosphoethanolamine (n-C18:1) [cytosol]

8. 2-Acyl-sn-glycero-3-phosphoglycerol (n-C12:0) transporter via facilitated diffusion (periplasm) (2AGPG120tipp)
   2-Acyl-sn-glycero-3-phosphoglycerol (n-C12:0) [periplasm] => 2-Acyl-sn-glycero-3-phosphoglycerol (n-C12:0) [cytosol]

9. 2-Acyl-sn-glycero-3-phosphoglycerol (n-C14:0) transporter via facilitated diffusion (periplasm) (2AGPG140tipp)
   2-Acyl-sn-glycero-3-phosphoglycerol (n-C14:0) [periplasm] => 2-Acyl-sn-glycero-3-phosphoglycerol (n-C14:0) [cytosol]

10. 2-Acyl-sn-glycero-3-phosphoglycerol (n-C14:1) transporter via facilitated diffusion (periplasm) (2AGPG141tipp)
   2-Acyl-sn-glycero-3-phosphoglycerol (n-C14:1) [periplasm] => 2-Acyl-sn-glycero-3-phosphoglycerol (n-C14:1) [cytosol]

11. 2-Acyl-sn-glycero-3-phosphoglycerol (n-C16:0) transporter via facilitated diffusion (periplasm) (2AGPG160tipp)
   2-Acyl-sn-glycero-3-phosphoglycerol (n-C16:0) [periplasm] => 2-Acyl-sn-glycero-3-phosphoglycerol (n-C16:0) [cytosol]

12. 2-Acyl-sn-glycero-3-phosphoglycerol (n-C16:1) transporter via facilitated diffusion (periplasm) (2AGPG161tipp)
   2-Acyl-sn-glycero-3-phosphoglycerol (n-C16:1) [periplasm] => 2-Acyl-sn-glycero-3-phosphoglycerol (n-C16:1) [cytosol]

13. 2-Acyl-sn-glycero-3-phosphoglycerol (n-C18:0) transporter via facilitated diffusion (periplasm) (2AGPG180tipp)
   2-Acyl-sn-glycero-3-phosphoglycerol (n-C18:0) [periplasm] => 2-Acyl-sn-glycero-3-phosphoglycerol (n-C18:0) [cytosol]

14. 2-Acyl-sn-glycero-3-phosphoglycerol (n-C18:1) transporter via facilitated diffusion (periplasm) (2AGPG181tipp)
   2-Acyl-sn-glycero-3-phosphoglycerol (n-C18:1) [periplasm] => 2-Acyl-sn-glycero-3-phosphoglycerol (n-C18:1) [cytosol]

15. 4-hydroxybenzoaldehyde transport in via proton symport  (periplasm) (4HBALDt2pp)
   H+ [periplasm] + 4-Hydroxybenzaldehyde [periplasm] => H+ [cytosol] + 4-Hydroxybenzaldehyde [cytosol]

16. Acetate reversible transport via proton symport (periplasm) (ACt2rpp)
   Acetate [periplasm] + H+ [periplasm] <=> Acetate [cytosol] + H+ [cytosol]

17. Na+/Acetate symport (periplasm) (ACt4pp)
   Acetate [periplasm] + Sodium [periplasm] <=> Acetate [cytosol] + Sodium [cytosol]
   Genes: WP_076712611.1

18. D-alanyl-D-alanine (DalaDala) transport via ABC system (periplasm) (ALAALAabcpp)
   ATP [cytosol] + H2O [cytosol] + D-Alanyl-D-alanine [periplasm] => ADP [cytosol] + D-Alanyl-D-alanine [cytosol] + H+ [cytosol] + Phosphate [cytosol]

19. Butyrate transport via proton symport, reversible (periplasm) (BUTt2rpp)
   Butyrate (n-C4:0) [periplasm] + H+ [periplasm] <=> Butyrate (n-C4:0) [cytosol] + H+ [cytosol]

20. Benzaldehyde transport in via proton symport (periplasm) (BZALt2pp)
   H+ [periplasm] + Benzaldehyde [periplasm] => H+ [cytosol] + Benzaldehyde [cytosol]

21. L-Cysteinylglycine (Cys-Gly) transport via ABC system (periplasm) (CGLYabcpp)
   ATP [cytosol] + H2O [cytosol] + Cys-Gly [periplasm] => ADP [cytosol] + Cys-Gly [cytosol] + H+ [cytosol] + Phosphate [cytosol]

22. CO2 transporter via diffusion (periplasm) (CO2tpp)
   CO2 [periplasm] <=> CO2 [cytosol]
   Genes: none (spontaneous)

23. D-alanine transport in via proton symport (periplasm) (DALAt2pp)
   D-Alanine [periplasm] + H+ [periplasm] => D-Alanine [cytosol] + H+ [cytosol]

24. Ethanol reversible transport via diffusion (periplasm) (ETOHtrpp)
   Ethanol [periplasm] <=> Ethanol [cytosol]
   Genes: none (spontaneous)

25. Formaldehyde transport via diffusion (periplasm) (FALDtpp)
   Formaldehyde [periplasm] <=> Formaldehyde [cytosol]
   Genes: none (spontaneous)

26. Enterochelin transport (secretion) (FEENTERtpp)
   Enterochelin [cytosol] + H+ [periplasm] => H+ [cytosol] + Enterochelin [periplasm]

27. Formate transport via diffusion (cytoplasm to periplasm) (FORtppi)
   Formate [cytosol] => Formate [periplasm]

28. Sn-glycerol-3-phosphoethanolamine transport via ABC system (periplasm) (G3PEabcpp)
   ATP [cytosol] + H2O [cytosol] + Sn-Glycero-3-phosphoethanolamine [periplasm] => ADP [cytosol] + Sn-Glycero-3-phosphoethanolamine [cytosol] + H+ [cytosol] + Phosphate [cytosol]

29. D-glucuronate transport via proton symport, reversible (periplasm) (GLCURt2rpp)
   D-Glucuronate [periplasm] + H+ [periplasm] <=> D-Glucuronate [cytosol] + H+ [cytosol]

30. Na+/glutamate symport (periplasm) (GLUt4pp)
   L-Glutamate [periplasm] + Sodium [periplasm] => L-Glutamate [cytosol] + Sodium [cytosol]

31. Glycolate transport via proton symport, reversible (periplasm) (GLYCLTt2rpp)
   Glycolate [periplasm] + H+ [periplasm] <=> Glycolate [cytosol] + H+ [cytosol]

32. Glycolate transport via sodium symport (periplasm) (GLYCLTt4pp)
   Glycolate [periplasm] + Sodium [periplasm] => Glycolate [cytosol] + Sodium [cytosol]
   Genes: WP_076712611.1

33. Glycerol transport via channel (periplasm) (GLYCtpp)
   Glycerol [cytosol] <=> Glycerol [periplasm]
   Genes: none (spontaneous)

34. Guanine transport in via proton symport (periplasm) (GUAt2pp)
   Guanine [periplasm] + H+ [periplasm] => Guanine [cytosol] + H+ [cytosol]

35. H2O transport via diffusion (periplasm) (H2Otpp)
   H2O [periplasm] <=> H2O [cytosol]
   Genes: none (spontaneous)

36. Hydrogen transport diffusion (periplasm) (H2tpp)
   H2 [periplasm] <=> H2 [cytosol]
   Genes: none (spontaneous)

37. Hexanoate transport via proton symport, reversible (periplasm) (HEXt2rpp)
   H+ [periplasm] + Hexanoate (n-C6:0) [periplasm] <=> H+ [cytosol] + Hexanoate (n-C6:0) [cytosol]

38. Hypoxanthine transport (periplasm) (HYXNtpp)
   Hypoxanthine [periplasm] <=> Hypoxanthine [cytosol]

39. L-isoleucine reversible transport via proton symport (periplasm) (ILEt2rpp)
   H+ [periplasm] + L-Isoleucine [periplasm] <=> H+ [cytosol] + L-Isoleucine [cytosol]

40. KDO(2)-lipid IV A transport via ABC system (periplasm) (K2L4Aabcpp)
   ATP [cytosol] + H2O [cytosol] + KDO(2)-lipid IV(A) [cytosol] => ADP [cytosol] + H+ [cytosol] + Phosphate [cytosol] + KDO(2)-lipid IV(A) [periplasm]
   Genes: WP_076712802.1

41. L-lysine transport out via proton antiport (cytoplasm to periplasm) (LYSt3pp)
   L-Lysine [cytosol] + H+ [periplasm] => H+ [cytosol] + L-Lysine [periplasm]
   Genes: WP_076712097.1

42. Methanol reversible transport via diffusion (periplasm) (MEOHtrpp)
   Methanol [periplasm] <=> Methanol [cytosol]
   Genes: none (spontaneous)

43. Ammonium transport out via K+ antiport (periplasm) (NH4t4pp)
   Potassium [cytosol] + Ammonium [periplasm] => Ammonium [cytosol] + Potassium [periplasm]
   Genes: WP_076712444.1 or WP_076712445.1

44. Phosphatidylethanolamine transport via ABC system (n-C12:0, periplasm) (PE120abcpp)
   ATP [cytosol] + H2O [cytosol] + Phosphatidylethanolamine (didodecanoyl, n-C12:0) [cytosol] => ADP [cytosol] + H+ [cytosol] + Phosphate [cytosol] + Phosphatidylethanolamine (didodecanoyl, n-C12:0) [periplasm]
   Genes: WP_076712802.1

45. Phosphatidylethanolamine transport via ABC system (n-C14:0, periplasm) (PE140abcpp)
   ATP [cytosol] + H2O [cytosol] + Phosphatidylethanolamine (ditetradecanoyl, n-C14:0) [cytosol] => ADP [cytosol] + H+ [cytosol] + Phosphate [cytosol] + Phosphatidylethanolamine (ditetradecanoyl, n-C14:0) [periplasm]
   Genes: WP_076712802.1

46. Phosphatidylethanolamine transport via ABC system (n-C14:1, periplasm) (PE141abcpp)
   ATP [cytosol] + H2O [cytosol] + Phosphatidylethanolamine (ditetradec-7-enoyl, n-C14:1) [cytosol] => ADP [cytosol] + H+ [cytosol] + Phosphate [cytosol] + Phosphatidylethanolamine (ditetradec-7-enoyl, n-C14:1) [periplasm]
   Genes: WP_076712802.1

47. Phosphatidylethanolamine transport via ABC system (n-C16:0, periplasm) (PE160abcpp)
   ATP [cytosol] + H2O [cytosol] + Phosphatidylethanolamine (dihexadecanoyl, n-C16:0) [cytosol] => ADP [cytosol] + H+ [cytosol] + Phosphate [cytosol] + Phosphatidylethanolamine (dihexadecanoyl, n-C16:0) [periplasm]
   Genes: WP_076712802.1

48. Phosphatidylethanolamine transport via ABC system (n-C16:1, periplasm) (PE161abcpp)
   ATP [cytosol] + H2O [cytosol] + Phosphatidylethanolamine (dihexadec-9enoyl, n-C16:1) [cytosol] => ADP [cytosol] + H+ [cytosol] + Phosphate [cytosol] + Phosphatidylethanolamine (dihexadec-9enoyl, n-C16:1) [periplasm]
   Genes: WP_076712802.1

49. Phosphatidylethanolamine transport via ABC system (n-C18:0, periplasm) (PE180abcpp)
   ATP [cytosol] + H2O [cytosol] + Phosphatidylethanolamine (dioctadecanoyl, n-C18:0) [cytosol] => ADP [cytosol] + H+ [cytosol] + Phosphate [cytosol] + Phosphatidylethanolamine (dioctadecanoyl, n-C18:0) [periplasm]
   Genes: WP_076712802.1

50. Phosphatidylethanolamine transport via ABC system (n-C18:1, periplasm) (PE181abcpp)
   ATP [cytosol] + H2O [cytosol] + Phosphatidylethanolamine (dioctadec-11-enoyl, n-C18:1) [cytosol] => ADP [cytosol] + H+ [cytosol] + Phosphate [cytosol] + Phosphatidylethanolamine (dioctadec-11-enoyl, n-C18:1) [periplasm]
   Genes: WP_076712802.1

51. Phosphatidylglycerol transport via ABC system (n-C12:0, periplasm) (PG120abcpp)
   ATP [cytosol] + H2O [cytosol] + Phosphatidylglycerol (didodecanoyl, n-C12:0) [cytosol] => ADP [cytosol] + H+ [cytosol] + Phosphate [cytosol] + Phosphatidylglycerol (didodecanoyl, n-C12:0) [periplasm]
   Genes: WP_076712802.1

52. Phosphatidylglycerol transport via ABC system (n-C14:0, periplasm) (PG140abcpp)
   ATP [cytosol] + H2O [cytosol] + Phosphatidylglycerol (ditetradecanoyl, n-C14:0) [cytosol] => ADP [cytosol] + H+ [cytosol] + Phosphate [cytosol] + Phosphatidylglycerol (ditetradecanoyl, n-C14:0) [periplasm]
   Genes: WP_076712802.1

53. Phosphatidylglycerol transport via ABC system (n-C14:1, periplasm) (PG141abcpp)
   ATP [cytosol] + H2O [cytosol] + Phosphatidylglycerol (ditetradec-7-enoyl, n-C14:1) [cytosol] => ADP [cytosol] + H+ [cytosol] + Phosphate [cytosol] + Phosphatidylglycerol (ditetradec-7-enoyl, n-C14:1) [periplasm]
   Genes: WP_076712802.1

54. Phosphatidylglycerol transport via ABC system (n-C16:0, periplasm) (PG160abcpp)
   ATP [cytosol] + H2O [cytosol] + Phosphatidylglycerol (dihexadecanoyl, n-C16:0) [cytosol] => ADP [cytosol] + H+ [cytosol] + Phosphate [cytosol] + Phosphatidylglycerol (dihexadecanoyl, n-C16:0) [periplasm]
   Genes: WP_076712802.1

55. Phosphatidylglycerol transport via ABC system (n-C16:1, periplasm) (PG161abcpp)
   ATP [cytosol] + H2O [cytosol] + Phosphatidylglycerol (dihexadec-9-enoyl, n-C16:1) [cytosol] => ADP [cytosol] + H+ [cytosol] + Phosphate [cytosol] + Phosphatidylglycerol (dihexadec-9-enoyl, n-C16:1) [periplasm]
   Genes: WP_076712802.1

56. Phosphatidylglycerol transport via ABC system (n-C18:0, periplasm) (PG180abcpp)
   ATP [cytosol] + H2O [cytosol] + Phosphatidylglycerol (dioctadecanoyl, n-C18:0) [cytosol] => ADP [cytosol] + H+ [cytosol] + Phosphate [cytosol] + Phosphatidylglycerol (dioctadecanoyl, n-C18:0) [periplasm]
   Genes: WP_076712802.1

57. Phosphatidylglycerol transport via ABC system (n-C18:1, periplasm) (PG181abcpp)
   ATP [cytosol] + H2O [cytosol] + Phosphatidylglycerol (dioctadec-11-enoyl, n-C18:1) [cytosol] => ADP [cytosol] + H+ [cytosol] + Phosphate [cytosol] + Phosphatidylglycerol (dioctadec-11-enoyl, n-C18:1) [periplasm]
   Genes: WP_076712802.1

58. Phosphatidylglycerophosphate transport via ABC system (n-C12:0, periplasm) (PGP120abcpp)
   ATP [cytosol] + H2O [cytosol] + Phosphatidylglycerophosphate (didodecanoyl, n-C12:0) [cytosol] => ADP [cytosol] + H+ [cytosol] + Phosphate [cytosol] + Phosphatidylglycerophosphate (didodecanoyl, n-C12:0) [periplasm]
   Genes: WP_076712802.1

59. Phosphatidylglycerophosphate transport via ABC system (n-C14:0, periplasm) (PGP140abcpp)
   ATP [cytosol] + H2O [cytosol] + Phosphatidylglycerophosphate (ditetradecanoyl, n-C14:0) [cytosol] => ADP [cytosol] + H+ [cytosol] + Phosphate [cytosol] + Phosphatidylglycerophosphate (ditetradecanoyl, n-C14:0) [periplasm]
   Genes: WP_076712802.1

60. Phosphatidylglycerophosphate transport via ABC system (n-C14:1, periplasm) (PGP141abcpp)
   ATP [cytosol] + H2O [cytosol] + Phosphatidylglycerophosphate (ditetradec-7-enoyl, n-C14:1) [cytosol] => ADP [cytosol] + H+ [cytosol] + Phosphate [cytosol] + Phosphatidylglycerophosphate (ditetradec-7-enoyl, n-C14:1) [periplasm]
   Genes: WP_076712802.1

61. Phosphatidylglycerophosphate transport via ABC system (n-C16:0, periplasm) (PGP160abcpp)
   ATP [cytosol] + H2O [cytosol] + Phosphatidylglycerophosphate (dihexadecanoyl, n-C16:0) [cytosol] => ADP [cytosol] + H+ [cytosol] + Phosphate [cytosol] + Phosphatidylglycerophosphate (dihexadecanoyl, n-C16:0) [periplasm]
   Genes: WP_076712802.1

62. Phosphatidylglycerophosphate transport via ABC system (n-C16:1, periplasm) (PGP161abcpp)
   ATP [cytosol] + H2O [cytosol] + Phosphatidylglycerophosphate (dihexadec-9-enoyl, n-C16:1) [cytosol] => ADP [cytosol] + H+ [cytosol] + Phosphate [cytosol] + Phosphatidylglycerophosphate (dihexadec-9-enoyl, n-C16:1) [periplasm]
   Genes: WP_076712802.1

63. Phosphatidylglycerophosphate transport via ABC system (n-C18:0, periplasm) (PGP180abcpp)
   ATP [cytosol] + H2O [cytosol] + Phosphatidylglycerophosphate (dioctadecanoyl, n-C18:0) [cytosol] => ADP [cytosol] + H+ [cytosol] + Phosphate [cytosol] + Phosphatidylglycerophosphate (dioctadecanoyl, n-C18:0) [periplasm]
   Genes: WP_076712802.1

64. Phosphatidylglycerophosphate transport via ABC system (n-C18:1, periplasm) (PGP181abcpp)
   ATP [cytosol] + H2O [cytosol] + Phosphatidylglycerophosphate (dioctadec-11-enoyl, n-C18:1) [cytosol] => ADP [cytosol] + H+ [cytosol] + Phosphate [cytosol] + Phosphatidylglycerophosphate (dioctadec-11-enoyl, n-C18:1) [periplasm]
   Genes: WP_076712802.1

65. Protoheme transport via ABC system (periplasm) (PHEMEabcpp), EC 3.6.3.41
   ATP [cytosol] + H2O [cytosol] + Protoheme [cytosol] => ADP [cytosol] + H+ [cytosol] + Phosphate [cytosol] + Protoheme [periplasm]

66. Phosphate transport in via three Na+ symporter (periplasm) (PIt7ipp)
   3 Sodium [periplasm] + Phosphate [periplasm] => 3 Sodium [cytosol] + Phosphate [cytosol]

67. Na+/Propionate symporter (periplasm) (PPAt4pp)
   Sodium [periplasm] + Propionate (n-C3:0) [periplasm] => Sodium [cytosol] + Propionate (n-C3:0) [cytosol]

68. Pyruvate reversible transport via proton symport (periplasm) (PYRt2rpp)
   H+ [periplasm] + Pyruvate [periplasm] <=> H+ [cytosol] + Pyruvate [cytosol]

69. D-ribose transport via ABC system (periplasm) (RIBabcpp), EC 3.6.3.17
   ATP [cytosol] + H2O [cytosol] + D-Ribose [periplasm] => ADP [cytosol] + H+ [cytosol] + Phosphate [cytosol] + D-Ribose [cytosol]
   Genes: WP_078058189.1

70. Toluene transport via diffusion (TOLtpp)
   Toluene [periplasm] <=> Toluene [cytosol]

71. UHBZ1t LPAREN pp RPAREN (UHBZ1t_pp)
   H+ [periplasm] + 4-Hydroxybenzoate [periplasm] <=> 4-Hydroxybenzoate [cytosol] + H+ [cytosol]

72. L-valine reversible transport via proton symport (periplasm) (VALt2rpp)
   H+ [periplasm] + L-Valine [periplasm] <=> H+ [cytosol] + L-Valine [cytosol]